Organism: Mus musculus (translated from human by orthology)

Regulation collected from pathway and interaction resources:
- F2 (Prothrombin) activates (majority of sources) or inhibits [this gene product] [ACSN, CellChatDB, CellPhoneDB, CellTalkDB, Cui2007, DIP, EMBRACE, Fantom5, HINT, HPMR, HPRD, KEGG, Ramilowski2015, SIGNOR, SPIKE, STRING, Wang, connectomeDB2020, iTALK; PMID 14652070, 15707890, 10644723, 10978167, 11356985, 12563219, 9058715, 18250335, 19586901, 20236938, 8136362, 22972936, 23450633]
- Gnai2 (Guanine nucleotide-binding protein G(i) subunit alpha-2) acts on [this gene product] [CellTalkDB, Cellinker, EMBRACE, Fantom5, HPRD, Ramilowski2015, SPIKE, connectomeDB2020, iTALK; PMID 10644723, 8982657, 9, 16189514]
- Klk1 (Kallikrein-1) acts on [this gene product] [CellChatDB; PMID 33543017, 35102281]
- Klk1b1 (Kallikrein 1-related peptidase b1) acts on [this gene product] [CellChatDB; PMID 33543017, 35102281]
- Klk1b11 (Kallikrein 1-related peptidase b11) acts on [this gene product] [CellChatDB; PMID 33543017, 35102281]
- Klk1b16 (Kallikrein 1-related peptidase b16) acts on [this gene product] [CellChatDB; PMID 33543017, 35102281]
- Klk1b21 (Kallikrein 1-related peptidase b21) acts on [this gene product] [CellChatDB; PMID 33543017, 35102281]
- Klk1b22 (Kallikrein 1-related peptidase b22) acts on [this gene product] [CellChatDB; PMID 33543017, 35102281]
- Klk1b24 (Kallikrein 1-related peptidase b24) acts on [this gene product] [CellChatDB; PMID 33543017, 35102281]
- Klk1b26 (Kallikrein 1-related peptidase b26) acts on [this gene product] [CellChatDB; PMID 33543017, 35102281]
- Klk1b27 (Kallikrein 1-related peptidase b27) acts on [this gene product] [CellChatDB; PMID 33543017, 35102281]
- Klk1b3 (Kallikrein 1-related peptidase b3) acts on [this gene product] [CellChatDB; PMID 33543017, 35102281]
- Klk1b4 (Kallikrein 1-related peptidase-like b4) acts on [this gene product] [CellChatDB; PMID 33543017, 35102281]
- Klk1b5 (Kallikrein 1-related peptidase b5) acts on [this gene product] [CellChatDB; PMID 33543017, 35102281]
- Klk1b8 (Kallikrein 1-related peptidase b8) acts on [this gene product] [CellChatDB; PMID 33543017, 35102281]
- Klk1b9 (Kallikrein 1-related peptidase b9) acts on [this gene product] [CellChatDB; PMID 33543017, 35102281]
- Procr (Endothelial protein C receptor) acts on [this gene product] [Cellinker, HINT, IntAct; PMID 17299037, 20826780]
- Snx1 activates [this gene product] [HPRD, SPIKE, Wang; PMID 12058063, 16189514]
- Ar (Androgen receptor) activates [this gene product] [SPIKE; PMID 15629896]
- Bicd1 acts on [this gene product] [Cellinker; PMID 20164183]
- Bmx (Cytoplasmic tyrosine-protein kinase BMX) inhibits [this gene product] [SIGNOR, Sparser; PMID 31910739]
- Capn1 (Calpain-1 catalytic subunit) activates (majority of sources) or inhibits [this gene product] [HPRD, SIGNOR; PMID 10978167]
- Ctsg (Cathepsin G) activates (majority of sources) or inhibits [this gene product] [CellChatDB, HPRD, KEGG, SIGNOR, Wang; PMID 10978167]
- Dvl1 (Segment polarity protein dishevelled homolog DVL-1) activates [this gene product] [CA1, Cui2007, Wang; PMID 11433294]
- Elane (Neutrophil elastase) activates (majority of sources) or inhibits [this gene product] [HPRD, SIGNOR; PMID 10978167]
- F2rl1 (Proteinase-activated receptor 2) acts on [this gene product] [Cellinker; PMID 27127302]
- Itga2b (Integrin alpha-IIb) acts on [this gene product] [Cellinker; PMID 28034890]
- Itgb3 (Integrin beta-3) acts on [this gene product] [Cellinker; PMID 28034890]
- Klk4 (Kallikrein-4) activates [this gene product] [CellChatDB, Wang; PMID 35102281]
- Klk6 acts on [this gene product] [CellChatDB; PMID 35102281]
- Klk8 (Kallikrein-8) acts on [this gene product] [CellChatDB; PMID 34552064]
- Mmp2 (72 kDa type IV collagenase) acts on [this gene product] [Cellinker; PMID 28034890]
- Pard3 acts on [this gene product] [Cellinker; PMID 27127302]
- Plg (Plasminogen) activates (majority of sources) or inhibits [this gene product] [CellChatDB, CellTalkDB, EMBRACE, Fantom5, HPRD, Ramilowski2015, SIGNOR, Wang, connectomeDB2020, iTALK; PMID 10978167]
- Prtn3 activates (majority of sources) or inhibits [this gene product] [HPRD, SIGNOR; PMID 10978167]
- Stk11 (Serine/threonine-protein kinase STK11) activates [this gene product] [SIGNOR; PMID 23271647]
- Signalling regulators without a cited paper, each activates [this gene product]: Grk1, Grk2, Grk3, Grk4, Grk5, Grk6 [Wang]; Gzma, Prss1, Prss1l, Prss3, Prss3l, Try10, Try4, Try5 [CellChatDB, Wang]
- Signalling regulators without a cited paper, each inhibits [this gene product]: Sphk1 [Wang]
- Ar (Androgen receptor) induces transcription of [this gene product] [ExTRI, HTRIdb, NTNU.Curated; PMID 15629896, 20610535]
- Sp1 induces transcription of [this gene product] [DoRothEA-A, ExTRI, HTRI, HTRIdb, NTNU.Curated, TRRUST, DoRothEA confidence A; PMID 12975361, 9494121]
- Egr1 (Early growth response protein 1) induces transcription of [this gene product] [ExTRI, NTNU.Curated; PMID 17942914]
- Foxp3 (Forkhead box protein P3) regulates transcription of [this gene product] [HTRIdb; PMID 20554955]
- Jun (Transcription factor Jun) induces transcription of [this gene product] [NTNU.Curated; PMID 21966428]
- Nfatc1 induces transcription of [this gene product] [GEREDB, KEGG; PMID 19460777]
- Pax8 (Paired box protein Pax-8) induces transcription of [this gene product] [HTRI, HTRIdb, DoRothEA confidence D; PMID 18632625]
- Sp3 (Transcription factor Sp3) induces transcription of [this gene product] [ExTRI, GEREDB, NTNU.Curated, RegNetwork, TRED, TRRUST, DoRothEA confidence A; PMID 9494121]
- Tp53 (Cellular tumor antigen p53) represses transcription of [this gene product] [ExTRI, GEREDB, NTNU.Curated, PAZAR, DoRothEA confidence D; PMID 18820708]
- Twist1 (Twist-related protein 1) represses transcription of [this gene product] [SIGNOR, TRRUST, DoRothEA confidence D; PMID 19051271]
- Twist2 represses transcription of [this gene product] [SIGNOR, TRRUST, DoRothEA confidence D; PMID 19051271]
- Cleavage at Ala36 by Prtn3 [SIGNOR; PMID 10978167]; Elane [SIGNOR; PMID 10978167]
- Cleavage at Arg41 by Plg [SIGNOR; PMID 10978167]; Ctsg [SIGNOR; PMID 10978167]; F2 [SIGNOR; PMID 10978167]
- Cleavage at Phe43 by Ctsg [SIGNOR; PMID 10978167]; F2 [SIGNOR; PMID 10978167]
- Cleavage at Pro48 by Prtn3 [SIGNOR; PMID 10978167]
- Phosphorylation at Tyr388 by Bmx [SIGNOR, Sparser; PMID 31910739]
- Binding partners, no direction known: Gprasp1 [HPRD, InnateDB; PMID 15452121]; Hebp1 [KEGG]; Nfe2l2 [KEGG]; Pawr [Cui2007, Wang]

Target: F2r
Identifier: P30558
Protein name: Proteinase-activated receptor 1